3-deoxy-D-manno-octulosonate biosynthesis in Polaribacter glomeratus

Class: Carbohydrate biosynthesis. Proteins placed by automatic annotation (unreviewed entries).

Sub-pathway: 3-deoxy-D-manno-octulosonate from D-ribulose 5-phosphate
Step 2 of 3: 3-deoxy-8-phosphooctulonate synthase (EC 2.5.1.55). Genes: BTO16_08425 (A0A2S7WYF6)
  D-arabinose 5-phosphate + phosphoenolpyruvate + H2O = 3-deoxy-alpha-D-manno-2-octulosonate-8-phosphate + phosphate [RHEA:14053]
